Organism: Sebaldella termitidis ATCC 33386. Proteins placed by automatic annotation (unreviewed entries).

Sub-pathway: D-alanine from L-alanine
Step 1 of 1: alanine racemase (EC 5.1.1.1). Genes: Sterm_2736 (D1AMK7)
  L-alanine = D-alanine [RHEA:20249]

Pathway: D-alanine biosynthesis (amino-acid biosynthesis) in Sebaldella termitidis ATCC 33386.
